Amino acids and related molecules in Hirschia baltica ATCC 49814
Subsystem of EMBL GEMs Hirschia baltica ATCC 49814, a genome-scale metabolic model of Hirschia baltica ATCC 49814. It holds 13 reactions and 9 genes.
The model file names no subsystems; reactions are grouped by the subsystem or pathway that their identifiers have in BiGG, VMH, KEGG or MetaCyc, so a group may be only a fragment of its pathway.

- Acetyl-CoA + H2O + 2,3,4,5-Tetrahydrodipicolinate -> CoA + N Acetyl L 2 amino 6 oxopimelate in the cytosol. Tetrahydrodipicolinate acetyltransferase (EC 2.3.1.-, 2.3.1.89), no gene assigned.
- L-Glutamate + N Acetyl L 2 amino 6 oxopimelate -> 2-Oxoglutarate + N6 Acetyl LL 2 6 diaminopimelate in the cytosol. Acetyl L L diaminopimelate aminotransferase, encoded by WP_083773136.1.
- H2O + N6 Acetyl LL 2 6 diaminopimelate <-> LL-2,6-Diaminoheptanedioate + Acetate in the cytosol. N6 acetyl LL 2 6 diaminoheptanedioate amidohydrolase, encoded by WP_015828393.1.
- (R)-2,3-Dihydroxy-3-methylpentanoate -> H2O + R 2 Oxo 3 methylpentanoate in the cytosol. Dihydroxy acid dehydratase  2 3 dihydroxy 3 methylpentanoate, no gene assigned.
- H2O + L-Isoleucine + NAD+ <-> H+ + NADH + Ammonium + R 2 Oxo 3 methylpentanoate in the cytosol. Isoleucine dehydrogenase (EC 1.4.1.20, 1.4.1.9), encoded by WP_015827963.1.
- L-Glutamine + 5-[(5-phospho-1-deoxyribulos-1-ylamino)methylideneamino]-1-(5-phosphoribosyl)imidazole-4-carboxamide -> 5-Amino-1-(5-Phospho-D-ribosyl)imidazole-4-carboxamide + D-erythro-1-(Imidazol-4-yl)glycerol 3-phosphate + L-Glutamate + 2 H+ in the cytosol. Imidazole glycerol 3 phosphate synthase (EC 2.4.2.-, 4.1.3.-, 4.3.2.), encoded by WP_015828955.1.
- L-Glutamate + 3-(Imidazol-4-yl)-2-oxopropyl phosphate -> 2-Oxoglutarate + H+ + L-Histidinol phosphate in the cytosol. Histidinol phosphate transaminase (EC 2.6.1.9), encoded by WP_012778087.1.
- Carbamoyl phosphate + L Ornithine <-> L-Citrulline + H+ + Phosphate in the cytosol. Ornithine carbamoyltransferase (EC 2.1.3.3), encoded by WP_012778204.1.
- H+ + H2O + 1-(5-Phosphoribosyl)-AMP -> 1-(5-Phosphoribosyl)-5-[(5-phosphoribosylamino)methylideneamino]imidazole-4-carboxamide in the cytosol. Phosphoribosyl AMP cyclohydrolase (EC 3.5.4.19), encoded by WP_015828212.1.
- Reduced thioredoxin + L methionine R oxide -> H2O + L-Methionine + Oxidized thioredoxin in the cytosol. L methionine R oxide reductase  trdrd, encoded by WP_015826859.1.
- Hydrogen peroxide + L-Methionine -> H2O + L methionine R oxide in the cytosol. L methionine R oxide  H2O2, encoded by WP_015826859.1.
- Hydrogen peroxide + L-Methionine -> H2O + L Methionine S oxide in the cytosol. L methionine S oxide reductase  H2O2, encoded by WP_012777990.1.
- Reduced thioredoxin + L Methionine S oxide -> H2O + L-Methionine + Oxidized thioredoxin in the cytosol. L methionine S oxide reductase  trdrd (EC 1.8.4.13, 1.8.4.14), encoded by WP_012777990.1.